Pyruvate metabolism in Deinococcus hopiensis KR 140
Subsystem of EMBL GEMs Deinococcus hopiensis KR 140, a genome-scale metabolic model of Deinococcus hopiensis KR 140. It holds 7 reactions and 10 genes.
The model file names no subsystems; reactions are grouped by the subsystem or pathway that their identifiers have in BiGG, VMH, KEGG or MetaCyc, so a group may be only a fragment of its pathway.

1. Acetate kinase (ACKr), EC 2.7.2.15
   Acetate + ATP <=> Acetyl phosphate + ADP  (cytosol)
   Genes: WP_084050470.1

2. Phosphotransacetylase (PTAr), EC 2.3.1.8
   Acetyl-CoA + Phosphate <=> Acetyl phosphate + CoA  (cytosol)
   Genes: WP_084050472.1

3. Acetyl-CoA synthetase (ACS), EC 6.2.1.1
   Acetate + ATP + CoA => Acetyl-CoA + AMP + Diphosphate  (cytosol)
   Genes: WP_084049857.1 or WP_084049906.1

4. D-Lactaldehyde NAD+ oxidoreductase (glutathione-formylating) (LALDO)
   Reduced glutathione + D-Lactaldehyde + NAD+ <=> H+ + (R)-S-Lactoylglutathione + NADH  (cytosol)
   Genes: WP_084049199.1

5. Sodium transport out via ABC system (NAabcO), EC 3.6.3.15, 3.6.3.7
   ATP [cytosol] + H2O [cytosol] + Sodium [cytosol] => ADP [cytosol] + H+ [cytosol] + Phosphate [cytosol] + Sodium [extracellular space]
   Genes: WP_084049554.1 and WP_084049555.1

6. Alcohol dehydrogenase  reverse rxn  acetaldehyde   ethanol (ALCD2ir), EC 1.1.1.71
   Acetaldehyde + H+ + NADH => Ethanol + NAD+  (cytosol)
   Genes: WP_084046060.1 or WP_084046445.1

7. Alcohol dehydrogenase (ethanol) (ALCD2x), EC 1.1.1.71
   Ethanol + NAD+ <=> Acetaldehyde + H+ + NADH  (cytosol)
   Genes: WP_084046060.1 or WP_084046445.1 or WP_084048429.1